alpha-Linolenic acid metabolism - Rhododendron vialii
KEGG pathway rvl00592
Organism: Rhododendron vialii (Eukaryotes > Plants > Eudicots > Heath family)
Genes are placed on KEGG's reference pathway by orthology. The organism may not use every step.
Class: Metabolism > Lipid metabolism

Jasmonic acid biosynthesis (module M00113, complete in this genome)
(1) (9Z,12Z,15Z)-Octadecatrienoic acid => 13(S)-HPOT. (9Z,12Z,15Z)-Octadecatrienoic acid + Oxygen <=> 13(S)-HPOT (R07869, EC 1.13.11.12). Catalysed by lipoxygenase: 131309960, 131310842, 131312742, 131314643, 131314644, 131314645.
(2) 13(S)-HPOT => (9Z,15Z)-(13S)-12,13-Epoxyoctadeca-9,11,15-trienoic acid. 13(S)-HPOT <=> (9Z,15Z)-(13S)-12,13-Epoxyoctadeca-9,11,15-trienoic acid + H2O (R07863, EC 4.2.1.92). Catalysed by hydroperoxide dehydratase: 131308189, 131308190, 131331106, 131332494.
(3) (9Z,15Z)-(13S)-12,13-Epoxyoctadeca-9,11,15-trienoic acid <=> (9S,13S,15Z)-12-Oxophyto-10,15-dienoate (R03402, EC 5.3.99.6). Catalysed by allene oxide cyclase: 131297961, 131300839, 131304611, 131309346.
(4) (9S,13S,15Z)-12-Oxophyto-10,15-dienoate => (9S,13S,15Z)-12-Oxo-10,11-dihydrophyto-15-enoate. (9S,13S,15Z)-12-Oxo-10,11-dihydrophyto-15-enoate + NADP+ <=> (9S,13S,15Z)-12-Oxophyto-10,15-dienoate + NADPH + H+ (R03401, EC 1.3.1.42). Catalysed by 12-oxophytodienoic acid reductase: 131306386, 131307433, 131307437, 131320026, 131330827.
(5) (9S,13S,15Z)-12-Oxo-10,11-dihydrophyto-15-enoate => OPC8-CoA. ATP + (9S,13S,15Z)-12-Oxo-10,11-dihydrophyto-15-enoate + CoA <=> AMP + Diphosphate + OPC8-CoA (R07887, EC 6.2.1.-). Catalysed by OPC-8:0 CoA ligase 1: 131330864, 131330865.
(6) OPC8-CoA => trans-2-Enoyl-OPC8-CoA. OPC8-CoA + FAD <=> trans-2-Enoyl-OPC8-CoA + FADH2 (R07888, EC 1.3.3.6). Catalysed by acyl-CoA oxidase: 131302446, 131308156, 131312337, 131322132, 131329392.
(7) trans-2-Enoyl-OPC8-CoA => 3-Oxo-OPC8-CoA. 3-Hydroxy-OPC8-CoA <=> trans-2-Enoyl-OPC8-CoA + H2O (R07889, EC 4.2.1.17). Catalysed by enoyl-CoA hydratase/3-hydroxyacyl-CoA dehydrogenase: 131315057, 131317647, 131324521, 131324929. Alternatively: 3-Hydroxy-OPC8-CoA + NAD+ <=> 3-Oxo-OPC8-CoA + NADH + H+ (R07890, EC 1.1.1.211, 1.1.1.35). Catalysed by enoyl-CoA hydratase/3-hydroxyacyl-CoA dehydrogenase: 131315057, 131317647, 131324521, 131324929.
(8) 3-Oxo-OPC8-CoA => OPC6-CoA. OPC6-CoA + Acetyl-CoA <=> CoA + 3-Oxo-OPC8-CoA (R07891, EC 2.3.1.16). Catalysed by acetyl-CoA acyltransferase 1: 131300387, 131314168, 131318021.
(9) OPC6-CoA => trans-2-Enoyl-OPC6-CoA. OPC6-CoA + FAD <=> trans-2-Enoyl-OPC6-CoA + FADH2 (R07892, EC 1.3.3.6). Catalysed by acyl-CoA oxidase: 131302446, 131308156, 131312337, 131322132, 131329392.
(10) trans-2-Enoyl-OPC6-CoA => 3-Oxo-OPC6-CoA. 3-Hydroxy-OPC6-CoA <=> trans-2-Enoyl-OPC6-CoA + H2O (R07893, EC 4.2.1.17). Catalysed by enoyl-CoA hydratase/3-hydroxyacyl-CoA dehydrogenase: 131315057, 131317647, 131324521, 131324929. Alternatively: 3-Hydroxy-OPC6-CoA + NAD+ <=> 3-Oxo-OPC6-CoA + NADH + H+ (R07894, EC 1.1.1.211, 1.1.1.35). Catalysed by enoyl-CoA hydratase/3-hydroxyacyl-CoA dehydrogenase: 131315057, 131317647, 131324521, 131324929.
(11) 3-Oxo-OPC6-CoA => OPC4-CoA. OPC4-CoA + Acetyl-CoA <=> CoA + 3-Oxo-OPC6-CoA (R07895, EC 2.3.1.16). Catalysed by acetyl-CoA acyltransferase 1: 131300387, 131314168, 131318021.
(12) OPC4-CoA => trans-2-Enoyl-OPC4-CoA. OPC4-CoA + FAD <=> trans-2-Enoyl-OPC4-CoA + FADH2 (R07896, EC 1.3.3.6). Catalysed by acyl-CoA oxidase: 131302446, 131308156, 131312337, 131322132, 131329392.
(13) trans-2-Enoyl-OPC4-CoA => 3-Oxo-OPC4-CoA. 3-Hydroxy-OPC4-CoA <=> trans-2-Enoyl-OPC4-CoA + H2O (R07897, EC 4.2.1.17). Catalysed by enoyl-CoA hydratase/3-hydroxyacyl-CoA dehydrogenase: 131315057, 131317647, 131324521, 131324929. Alternatively: 3-Hydroxy-OPC4-CoA + NAD+ <=> 3-Oxo-OPC4-CoA + NADH + H+ (R07898, EC 1.1.1.211, 1.1.1.35). Catalysed by enoyl-CoA hydratase/3-hydroxyacyl-CoA dehydrogenase: 131315057, 131317647, 131324521, 131324929.
(14) 3-Oxo-OPC4-CoA => (+)-7-Isojasmonic acid CoA. (+)-7-Isojasmonic acid CoA + Acetyl-CoA <=> CoA + 3-Oxo-OPC4-CoA (R07899, EC 2.3.1.16). Catalysed by acetyl-CoA acyltransferase 1: 131300387, 131314168, 131318021.
(15) (+)-7-Isojasmonic acid CoA => (+)-7-Isojasmonic acid. Reaction R07902. No gene is listed for this step.

Further reactions
* (9Z,12Z,15Z)-Octadecatrienoic acid => 9(S)-HPOT. (9Z,12Z,15Z)-Octadecatrienoic acid + Oxygen <=> 9(S)-HPOT (R07864, EC 1.13.11.12). Catalysed by lipoxygenase: 131309960, 131310842, 131312742, 131314643, 131314644, 131314645.
* 9(S)-HPOT => 9,10-EOT. 9(S)-HPOT <=> 9,10-EOT + H2O (R07865, EC 4.2.1.92). Catalysed by hydroperoxide dehydratase: 131308189, 131308190, 131331106, 131332494.
* 9(S)-HPOT => 3,6-Nonadienal + 9-Oxononanoic acid. 9(S)-HPOT <=> 9-Oxononanoic acid + 3,6-Nonadienal (R07868). Catalysed by hydroperoxide lyase: 131323033.
* (9Z,12Z,15Z)-Octadecatrienoic acid => 2(R)-HPOT. (9Z,12Z,15Z)-Octadecatrienoic acid + Oxygen <=> 2(R)-HPOT (R12775, EC 1.13.11.92). Catalysed by fatty acid alpha-dioxygenase: 131303768.
* 13(S)-HPOT => 3-Hexenal + 12-Oxo-9(Z)-dodecenoic acid. 13(S)-HPOT <=> 12-Oxo-9(Z)-dodecenoic acid + 3-Hexenal (R07870). Catalysed by hydroperoxide lyase: 131323033.
* 3-Hexenal => 3-Hexenol. 3-Hexenal + NADH + H+ <=> 3-Hexenol + NAD+ (R10783, EC 1.1.1.1). Catalysed by alcohol dehydrogenase class-P: 131306599, 131306600, 131306602, 131306603, 131306604, 131311356, 131333899.
* 9-Hydroxy-12-oxo-10(E),15(Z)-octadecadienoic acid => 9-Hydroxy-12-oxo-15(Z)-octadecenoic acid. 9-Hydroxy-12-oxo-10(E),15(Z)-octadecadienoic acid + NADPH + H+ <=> 9-Hydroxy-12-oxo-15(Z)-octadecenoic acid + NADP+ (R12141, EC 1.3.1.-). Catalysed by chloroplastic oxoene reductase: 131312705, 131312706, 131319853, 131319860, 131319894, 131319901, 131328840.
* (-)-Jasmonic acid => Methyl jasmonate. S-Adenosyl-L-methionine + (-)-Jasmonic acid <=> S-Adenosyl-L-homocysteine + Methyl jasmonate (R05759, EC 2.1.1.141). Catalysed by jasmonate O-methyltransferase: 131328275, 131330995.
* Phosphatidylcholine => (9Z,12Z,15Z)-Octadecatrienoic acid. Phosphatidylcholine + H2O <=> 1-Acyl-sn-glycero-3-phosphocholine + (9Z,12Z,15Z)-Octadecatrienoic acid (R07859, EC 3.1.1.4). Catalysed by secretory phospholipase A2: 131306473, 131306508, 131320940; TAG lipase / steryl ester hydrolase / phospholipase A2 / LPA acyltransferase: 131318610, 131324348.
* Phosphatidylcholine => (9Z,12Z,15Z)-Octadecatrienoic acid. Phosphatidylcholine + H2O <=> 2-Acyl-sn-glycero-3-phosphocholine + (9Z,12Z,15Z)-Octadecatrienoic acid (R07860, EC 3.1.1.32). Catalysed by phospholipase A1: 131326222, 131331805; phospholipase A1: 131314050, 131314486, 131327209.

Modules complete in this genome
* Jasmonic acid biosynthesis (M00113)
